Fatty acid biosynthesis - Delftia sp. Cs1-4
KEGG pathway del00061
Organism: Delftia sp. Cs1-4 (Prokaryotes > Bacteria > Betaproteobacteria > Delftia)
Projected from a reference pathway through KEGG orthologs, so not all of it need apply to this organism.
Class: Metabolism > Lipid metabolism

Fatty acid biosynthesis, elongation (module M00083, complete in this genome):
(1) Acetyl-[acyl-carrier protein] + Malonyl-[acyl-carrier protein] => Acetoacetyl-[acp]. Acetyl-[acyl-carrier protein] + Malonyl-[acyl-carrier protein] <=> Acetoacetyl-[acp] + CO2 + Acyl-carrier protein (R04355, EC 2.3.1.179, 2.3.1.41). Catalysed by 3-oxoacyl-[acyl-carrier-protein] synthase I: DelCs14_5243; 3-oxoacyl-[acyl-carrier-protein] synthase II: DelCs14_0923, DelCs14_1346.
(2) Acetoacetyl-[acp] <=> (3R)-3-Hydroxybutanoyl-[acyl-carrier protein]. (3R)-3-Hydroxybutanoyl-[acyl-carrier protein] + NADP+ <=> Acetoacetyl-[acp] + NADPH + H+ (R04533, EC 1.1.1.100). Catalysed by 3-oxoacyl-[acyl-carrier protein] reductase: DelCs14_1050, DelCs14_1219, DelCs14_1344, DelCs14_1967, DelCs14_2294, DelCs14_4362, DelCs14_4599.
(3) (3R)-3-Hydroxybutanoyl-[acyl-carrier protein] <=> But-2-enoyl-[acyl-carrier protein]. (3R)-3-Hydroxybutanoyl-[acyl-carrier protein] <=> But-2-enoyl-[acyl-carrier protein] + H2O (R04428, EC 4.2.1.59). Catalysed by 3-hydroxyacyl-[acyl-carrier protein] dehydratase / trans-2-decenoyl-[acyl-carrier protein] isomerase: DelCs14_5244; 3-hydroxyacyl-[acyl-carrier-protein] dehydratase: DelCs14_1914.
(4) But-2-enoyl-[acyl-carrier protein] <=> Butyryl-[acp]. Butyryl-[acp] + NAD+ <=> But-2-enoyl-[acyl-carrier protein] + NADH + H+ (R04429, EC 1.3.1.9). Catalysed by enoyl-[acyl-carrier protein] reductase I: DelCs14_3769, DelCs14_5775. Alternatively: Butyryl-[acp] + NADP+ <=> But-2-enoyl-[acyl-carrier protein] + NADPH + H+ (R04430, EC 1.3.1.10). Catalysed by enoyl-[acyl-carrier protein] reductase I: DelCs14_3769, DelCs14_5775.
(5) Butyryl-[acp] + Malonyl-[acyl-carrier protein] => 3-Oxohexanoyl-[acp]. Butyryl-[acp] + Malonyl-[acyl-carrier protein] <=> 3-Oxohexanoyl-[acp] + CO2 + Acyl-carrier protein (R04952, EC 2.3.1.179, 2.3.1.41). Catalysed by 3-oxoacyl-[acyl-carrier-protein] synthase I: DelCs14_5243; 3-oxoacyl-[acyl-carrier-protein] synthase II: DelCs14_0923, DelCs14_1346.
(6) 3-Oxohexanoyl-[acp] <=> (3R)-3-Hydroxyhexanoyl-[acyl-carrier protein]. (3R)-3-Hydroxyhexanoyl-[acyl-carrier protein] + NADP+ <=> 3-Oxohexanoyl-[acp] + NADPH + H+ (R04953, EC 1.1.1.100). Catalysed by 3-oxoacyl-[acyl-carrier protein] reductase: DelCs14_1050, DelCs14_1219, DelCs14_1344, DelCs14_1967, DelCs14_2294, DelCs14_4362, DelCs14_4599.
(7) (3R)-3-Hydroxyhexanoyl-[acyl-carrier protein] <=> trans-Hex-2-enoyl-[acp]. (3R)-3-Hydroxyhexanoyl-[acyl-carrier protein] <=> trans-Hex-2-enoyl-[acp] + H2O (R04954, EC 4.2.1.59). Catalysed by 3-hydroxyacyl-[acyl-carrier protein] dehydratase / trans-2-decenoyl-[acyl-carrier protein] isomerase: DelCs14_5244; 3-hydroxyacyl-[acyl-carrier-protein] dehydratase: DelCs14_1914.
(8) trans-Hex-2-enoyl-[acp] <=> Hexanoyl-[acp]. Hexanoyl-[acp] + NAD+ <=> trans-Hex-2-enoyl-[acp] + NADH + H+ (R04955, EC 1.3.1.9). Catalysed by enoyl-[acyl-carrier protein] reductase I: DelCs14_3769, DelCs14_5775. Alternatively: Hexanoyl-[acp] + NADP+ <=> trans-Hex-2-enoyl-[acp] + NADPH + H+ (R04956, EC 1.3.1.10). Catalysed by enoyl-[acyl-carrier protein] reductase I: DelCs14_3769, DelCs14_5775.
(9) Hexanoyl-[acp] + Malonyl-[acyl-carrier protein] => 3-Oxooctanoyl-[acp]. Hexanoyl-[acp] + Malonyl-[acyl-carrier protein] <=> 3-Oxooctanoyl-[acp] + CO2 + Acyl-carrier protein (R04957, EC 2.3.1.179, 2.3.1.41). Catalysed by 3-oxoacyl-[acyl-carrier-protein] synthase I: DelCs14_5243; 3-oxoacyl-[acyl-carrier-protein] synthase II: DelCs14_0923, DelCs14_1346.
(10) 3-Oxooctanoyl-[acp] <=> (3R)-3-Hydroxyoctanoyl-[acyl-carrier protein]. (3R)-3-Hydroxyoctanoyl-[acyl-carrier protein] + NADP+ <=> 3-Oxooctanoyl-[acp] + NADPH + H+ (R04536, EC 1.1.1.100). Catalysed by 3-oxoacyl-[acyl-carrier protein] reductase: DelCs14_1050, DelCs14_1219, DelCs14_1344, DelCs14_1967, DelCs14_2294, DelCs14_4362, DelCs14_4599.
(11) (3R)-3-Hydroxyoctanoyl-[acyl-carrier protein] <=> trans-Oct-2-enoyl-[acp]. (3R)-3-Hydroxyoctanoyl-[acyl-carrier protein] <=> trans-Oct-2-enoyl-[acp] + H2O (R04537, EC 4.2.1.59). Catalysed by 3-hydroxyacyl-[acyl-carrier protein] dehydratase / trans-2-decenoyl-[acyl-carrier protein] isomerase: DelCs14_5244; 3-hydroxyacyl-[acyl-carrier-protein] dehydratase: DelCs14_1914.
(12) trans-Oct-2-enoyl-[acp] <=> Octanoyl-[acp]. Octanoyl-[acp] + NAD+ <=> trans-Oct-2-enoyl-[acp] + NADH + H+ (R04958, EC 1.3.1.9). Catalysed by enoyl-[acyl-carrier protein] reductase I: DelCs14_3769, DelCs14_5775. Alternatively: Octanoyl-[acp] + NADP+ <=> trans-Oct-2-enoyl-[acp] + NADPH + H+ (R04959, EC 1.3.1.10). Catalysed by enoyl-[acyl-carrier protein] reductase I: DelCs14_3769, DelCs14_5775.
(13) Octanoyl-[acp] + Malonyl-[acyl-carrier protein] => 3-Oxodecanoyl-[acp]. Octanoyl-[acp] + Malonyl-[acyl-carrier protein] <=> 3-Oxodecanoyl-[acp] + CO2 + Acyl-carrier protein (R04960, EC 2.3.1.179, 2.3.1.41). Catalysed by 3-oxoacyl-[acyl-carrier-protein] synthase I: DelCs14_5243; 3-oxoacyl-[acyl-carrier-protein] synthase II: DelCs14_0923, DelCs14_1346.
(14) 3-Oxodecanoyl-[acp] <=> (3R)-3-Hydroxydecanoyl-[acyl-carrier protein]. (3R)-3-Hydroxydecanoyl-[acyl-carrier protein] + NADP+ <=> 3-Oxodecanoyl-[acp] + NADPH (R04534, EC 1.1.1.100). Catalysed by 3-oxoacyl-[acyl-carrier protein] reductase: DelCs14_1050, DelCs14_1219, DelCs14_1344, DelCs14_1967, DelCs14_2294, DelCs14_4362, DelCs14_4599.
(15) (3R)-3-Hydroxydecanoyl-[acyl-carrier protein] <=> trans-Dec-2-enoyl-[acp]. (3R)-3-Hydroxydecanoyl-[acyl-carrier protein] <=> trans-Dec-2-enoyl-[acp] + H2O (R04535, EC 4.2.1.59). Catalysed by 3-hydroxyacyl-[acyl-carrier protein] dehydratase / trans-2-decenoyl-[acyl-carrier protein] isomerase: DelCs14_5244; 3-hydroxyacyl-[acyl-carrier-protein] dehydratase: DelCs14_1914.
(16) trans-Dec-2-enoyl-[acp] <=> Decanoyl-[acp]. Decanoyl-[acp] + NAD+ <=> trans-Dec-2-enoyl-[acp] + NADH + H+ (R04961, EC 1.3.1.9). Catalysed by enoyl-[acyl-carrier protein] reductase I: DelCs14_3769, DelCs14_5775. Alternatively: Decanoyl-[acp] + NADP+ <=> trans-Dec-2-enoyl-[acp] + NADPH + H+ (R04962, EC 1.3.1.10). Catalysed by enoyl-[acyl-carrier protein] reductase I: DelCs14_3769, DelCs14_5775.
(17) Decanoyl-[acp] + Malonyl-[acyl-carrier protein] => 3-Oxododecanoyl-[acp]. Decanoyl-[acp] + Malonyl-[acyl-carrier protein] <=> 3-Oxododecanoyl-[acp] + CO2 + Acyl-carrier protein (R04963, EC 2.3.1.179, 2.3.1.41). Catalysed by 3-oxoacyl-[acyl-carrier-protein] synthase I: DelCs14_5243; 3-oxoacyl-[acyl-carrier-protein] synthase II: DelCs14_0923, DelCs14_1346.
(18) 3-Oxododecanoyl-[acp] <=> (3R)-3-Hydroxydodecanoyl-[acyl-carrier protein]. (3R)-3-Hydroxydodecanoyl-[acyl-carrier protein] + NADP+ <=> 3-Oxododecanoyl-[acp] + NADPH + H+ (R04964, EC 1.1.1.100). Catalysed by 3-oxoacyl-[acyl-carrier protein] reductase: DelCs14_1050, DelCs14_1219, DelCs14_1344, DelCs14_1967, DelCs14_2294, DelCs14_4362, DelCs14_4599.
(19) (3R)-3-Hydroxydodecanoyl-[acyl-carrier protein] <=> trans-Dodec-2-enoyl-[acp]. (3R)-3-Hydroxydodecanoyl-[acyl-carrier protein] <=> trans-Dodec-2-enoyl-[acp] + H2O (R04965, EC 4.2.1.59). Catalysed by 3-hydroxyacyl-[acyl-carrier protein] dehydratase / trans-2-decenoyl-[acyl-carrier protein] isomerase: DelCs14_5244; 3-hydroxyacyl-[acyl-carrier-protein] dehydratase: DelCs14_1914.
(20) trans-Dodec-2-enoyl-[acp] <=> Dodecanoyl-[acyl-carrier protein]. Dodecanoyl-[acyl-carrier protein] + NAD+ <=> trans-Dodec-2-enoyl-[acp] + NADH + H+ (R04724, EC 1.3.1.9). Catalysed by enoyl-[acyl-carrier protein] reductase I: DelCs14_3769, DelCs14_5775. Alternatively: Dodecanoyl-[acyl-carrier protein] + NADP+ <=> trans-Dodec-2-enoyl-[acp] + NADPH + H+ (R04725, EC 1.3.1.10). Catalysed by enoyl-[acyl-carrier protein] reductase I: DelCs14_3769, DelCs14_5775.
(21) Dodecanoyl-[acyl-carrier protein] + Malonyl-[acyl-carrier protein] => 3-Oxotetradecanoyl-[acp]. Dodecanoyl-[acyl-carrier protein] + Malonyl-[acyl-carrier protein] <=> 3-Oxotetradecanoyl-[acp] + CO2 + Acyl-carrier protein (R04726, EC 2.3.1.179, 2.3.1.41). Catalysed by 3-oxoacyl-[acyl-carrier-protein] synthase I: DelCs14_5243; 3-oxoacyl-[acyl-carrier-protein] synthase II: DelCs14_0923, DelCs14_1346.
(22) 3-Oxotetradecanoyl-[acp] <=> (3R)-3-Hydroxytetradecanoyl-[acyl-carrier protein]. (3R)-3-Hydroxytetradecanoyl-[acyl-carrier protein] + NADP+ <=> 3-Oxotetradecanoyl-[acp] + NADPH + H+ (R04566, EC 1.1.1.100). Catalysed by 3-oxoacyl-[acyl-carrier protein] reductase: DelCs14_1050, DelCs14_1219, DelCs14_1344, DelCs14_1967, DelCs14_2294, DelCs14_4362, DelCs14_4599.
(23) (3R)-3-Hydroxytetradecanoyl-[acyl-carrier protein] <=> trans-Tetradec-2-enoyl-[acp]. (3R)-3-Hydroxytetradecanoyl-[acyl-carrier protein] <=> trans-Tetradec-2-enoyl-[acp] + H2O (R04568, EC 4.2.1.59). Catalysed by 3-hydroxyacyl-[acyl-carrier protein] dehydratase / trans-2-decenoyl-[acyl-carrier protein] isomerase: DelCs14_5244; 3-hydroxyacyl-[acyl-carrier-protein] dehydratase: DelCs14_1914.
(24) trans-Tetradec-2-enoyl-[acp] <=> Tetradecanoyl-[acp]. Tetradecanoyl-[acp] + NAD+ <=> trans-Tetradec-2-enoyl-[acp] + NADH + H+ (R04966, EC 1.3.1.9). Catalysed by enoyl-[acyl-carrier protein] reductase I: DelCs14_3769, DelCs14_5775. Alternatively: Tetradecanoyl-[acp] + NADP+ <=> trans-Tetradec-2-enoyl-[acp] + NADPH + H+ (R04967, EC 1.3.1.10). Catalysed by enoyl-[acyl-carrier protein] reductase I: DelCs14_3769, DelCs14_5775.
(25) Tetradecanoyl-[acp] + Malonyl-[acyl-carrier protein] => 3-Oxohexadecanoyl-[acp]. Tetradecanoyl-[acp] + Malonyl-[acyl-carrier protein] <=> 3-Oxohexadecanoyl-[acp] + CO2 + Acyl-carrier protein (R04968, EC 2.3.1.179, 2.3.1.41). Catalysed by 3-oxoacyl-[acyl-carrier-protein] synthase I: DelCs14_5243; 3-oxoacyl-[acyl-carrier-protein] synthase II: DelCs14_0923, DelCs14_1346.
(26) 3-Oxohexadecanoyl-[acp] <=> (3R)-3-Hydroxypalmitoyl-[acyl-carrier protein]. (3R)-3-Hydroxypalmitoyl-[acyl-carrier protein] + NADP+ <=> 3-Oxohexadecanoyl-[acp] + NADPH + H+ (R04543, EC 1.1.1.100). Catalysed by 3-oxoacyl-[acyl-carrier protein] reductase: DelCs14_1050, DelCs14_1219, DelCs14_1344, DelCs14_1967, DelCs14_2294, DelCs14_4362, DelCs14_4599.
(27) (3R)-3-Hydroxypalmitoyl-[acyl-carrier protein] <=> trans-Hexadec-2-enoyl-[acp]. (3R)-3-Hydroxypalmitoyl-[acyl-carrier protein] <=> trans-Hexadec-2-enoyl-[acp] + H2O (R04544, EC 4.2.1.59). Catalysed by 3-hydroxyacyl-[acyl-carrier protein] dehydratase / trans-2-decenoyl-[acyl-carrier protein] isomerase: DelCs14_5244; 3-hydroxyacyl-[acyl-carrier-protein] dehydratase: DelCs14_1914.
(28) trans-Hexadec-2-enoyl-[acp] <=> Hexadecanoyl-[acp]. Hexadecanoyl-[acp] + NAD+ <=> trans-Hexadec-2-enoyl-[acp] + NADH + H+ (R04969, EC 1.3.1.9). Catalysed by enoyl-[acyl-carrier protein] reductase I: DelCs14_3769, DelCs14_5775. Alternatively: Hexadecanoyl-[acp] + NADP+ <=> trans-Hexadec-2-enoyl-[acp] + NADPH + H+ (R04970, EC 1.3.1.10). Catalysed by enoyl-[acyl-carrier protein] reductase I: DelCs14_3769, DelCs14_5775.

Fatty acid biosynthesis, initiation (module M00082, complete in this genome):
(1) Acetyl-CoA <=> Malonyl-CoA. ATP + Acetyl-CoA + HCO3- <=> ADP + Orthophosphate + Malonyl-CoA (R00742, EC 6.4.1.2). Catalysed by acetyl-CoA carboxylase, biotin carboxylase subunit: DelCs14_0008, DelCs14_5036, DelCs14_5424; acetyl-CoA carboxylase carboxyl transferase subunit alpha: DelCs14_4151; acetyl-CoA carboxylase carboxyl transferase subunit beta: DelCs14_1370; acetyl-CoA carboxylase biotin carboxyl carrier protein: DelCs14_0007, DelCs14_5037; acetyl-CoA/propionyl-CoA/long-chain acyl-CoA carboxylase, biotin carboxylase, biotin carboxyl carrier protein: DelCs14_0874.
(2) Malonyl-CoA => Malonyl-[acyl-carrier protein]. Malonyl-CoA + Acyl-carrier protein <=> CoA + Malonyl-[acyl-carrier protein] (R01626, EC 2.3.1.39). Catalysed by [acyl-carrier-protein] S-malonyltransferase: DelCs14_1343, DelCs14_4878.
(3) From the substrate of step 1: Acetyl-CoA => Acetyl-[acyl-carrier protein]. Reaction R01624. No gene is listed for this step.
(4) Acetyl-[acyl-carrier protein] + Malonyl-[acyl-carrier protein] => Acetoacetyl-[acp]. Reaction R04355 (DelCs14_5243, DelCs14_0923, DelCs14_1346), as in step 1 of module M00083.
- Alternative to steps 3-4: Acetyl-CoA + Malonyl-[acyl-carrier protein] => Acetoacetyl-[acp]. Acetyl-CoA + Malonyl-[acyl-carrier protein] <=> Acetoacetyl-[acp] + CoA + CO2 (R10707, EC 2.3.1.180). Catalysed by 3-oxoacyl-[acyl-carrier-protein] synthase III: DelCs14_1342, DelCs14_4889.

Further reactions:
- Hexadecanoic acid => Palmitoyl-CoA. ATP + Hexadecanoic acid + CoA <=> AMP + Palmitoyl-CoA + Diphosphate (R01280, EC 6.2.1.3). Catalysed by long-chain-fatty-acid---CoA ligase: DelCs14_0029, DelCs14_3067, DelCs14_3549, DelCs14_5252, DelCs14_5355, DelCs14_5449, DelCs14_5581, DelCs14_5598, DelCs14_5832.
- Acyl-[acyl-carrier protein] + Malonyl-[acyl-carrier protein] => 3-Oxoacyl-[acyl-carrier protein]. Acyl-[acyl-carrier protein] + Malonyl-[acyl-carrier protein] <=> 3-Oxoacyl-[acyl-carrier protein] + CO2 + Acyl-carrier protein (R02768, EC 2.3.1.179, 2.3.1.41). Catalysed by 3-oxoacyl-[acyl-carrier-protein] synthase I: DelCs14_5243; 3-oxoacyl-[acyl-carrier-protein] synthase II: DelCs14_0923, DelCs14_1346.
- 3-Oxoacyl-[acyl-carrier protein] <=> (3R)-3-Hydroxyacyl-[acyl-carrier protein]. (3R)-3-Hydroxyacyl-[acyl-carrier protein] + NADP+ <=> 3-Oxoacyl-[acyl-carrier protein] + NADPH + H+ (R02767, EC 1.1.1.100). Catalysed by 3-oxoacyl-[acyl-carrier protein] reductase: DelCs14_1050, DelCs14_1219, DelCs14_1344, DelCs14_1967, DelCs14_2294, DelCs14_4362, DelCs14_4599.
- (3R)-3-Hydroxyacyl-[acyl-carrier protein] <=> trans-2,3-Dehydroacyl-[acyl-carrier protein]. (3R)-3-Hydroxyacyl-[acyl-carrier protein] <=> trans-2,3-Dehydroacyl-[acyl-carrier protein] + H2O (R10208, EC 4.2.1.59). Catalysed by 3-hydroxyacyl-[acyl-carrier protein] dehydratase / trans-2-decenoyl-[acyl-carrier protein] isomerase: DelCs14_5244; 3-hydroxyacyl-[acyl-carrier-protein] dehydratase: DelCs14_1914.
- trans-2,3-Dehydroacyl-[acyl-carrier protein] <=> Acyl-[acyl-carrier protein]. Acyl-[acyl-carrier protein] + NAD+ <=> trans-2,3-Dehydroacyl-[acyl-carrier protein] + NADH + H+ (R01403, EC 1.3.1.9). Catalysed by enoyl-[acyl-carrier protein] reductase I: DelCs14_3769, DelCs14_5775.
- trans-2,3-Dehydroacyl-[acyl-carrier protein] <=> Acyl-[acyl-carrier protein]. Acyl-[acyl-carrier protein] + NADP+ <=> trans-2,3-Dehydroacyl-[acyl-carrier protein] + NADPH + H+ (R01404, EC 1.3.1.10). Catalysed by enoyl-[acyl-carrier protein] reductase I: DelCs14_3769, DelCs14_5775.
- Hexadecanoyl-[acp] + Malonyl-[acyl-carrier protein] => 3-Oxostearoyl-[acp]. Hexadecanoyl-[acp] + Malonyl-[acyl-carrier protein] <=> 3-Oxostearoyl-[acp] + Acyl-carrier protein + CO2 (R07762, EC 2.3.1.179, 2.3.1.41). Catalysed by 3-oxoacyl-[acyl-carrier-protein] synthase I: DelCs14_5243; 3-oxoacyl-[acyl-carrier-protein] synthase II: DelCs14_0923, DelCs14_1346.
- 3-Oxostearoyl-[acp] <=> (3R)-3-Hydroxyoctadecanoyl-[acyl-carrier protein]. 3-Oxostearoyl-[acp] + NADPH + H+ <=> (3R)-3-Hydroxyoctadecanoyl-[acyl-carrier protein] + NADP+ (R07763, EC 1.1.1.100). Catalysed by 3-oxoacyl-[acyl-carrier protein] reductase: DelCs14_1050, DelCs14_1219, DelCs14_1344, DelCs14_1967, DelCs14_2294, DelCs14_4362, DelCs14_4599.
- (3R)-3-Hydroxyoctadecanoyl-[acyl-carrier protein] <=> (2E)-Octadecenoyl-[acp]. (3R)-3-Hydroxyoctadecanoyl-[acyl-carrier protein] <=> (2E)-Octadecenoyl-[acp] + H2O (R07764, EC 2.3.1.-, 4.2.1.-). Catalysed by 3-hydroxyacyl-[acyl-carrier-protein] dehydratase: DelCs14_1914.
- (2E)-Octadecenoyl-[acp] <=> Octadecanoyl-[acyl-carrier protein]. (2E)-Octadecenoyl-[acp] + NADH + H+ <=> Octadecanoyl-[acyl-carrier protein] + NAD+ (R07765, EC 1.3.1.9). Catalysed by enoyl-[acyl-carrier protein] reductase I: DelCs14_3769, DelCs14_5775.
- trans-Dec-2-enoyl-[acp] <=> cis-Dec-3-enoyl-[acp] (R07639, EC 5.3.3.14). Catalysed by 3-hydroxyacyl-[acyl-carrier protein] dehydratase / trans-2-decenoyl-[acyl-carrier protein] isomerase: DelCs14_5244.
- Long-chain fatty acid => Long-chain acyl-CoA. ATP + Long-chain fatty acid + CoA <=> AMP + Diphosphate + Long-chain acyl-CoA (R00390, EC 6.2.1.3). Catalysed by long-chain-fatty-acid---CoA ligase: DelCs14_0029, DelCs14_3067, DelCs14_3549, DelCs14_5252, DelCs14_5355, DelCs14_5449, DelCs14_5581, DelCs14_5598, DelCs14_5832.

Other genes on the map:
- DelCs14_1345: Acyl carrier protein [K02078]

Modules complete in this genome:
- beta-Oxidation, acyl-CoA synthesis (M00086)
- Fatty acid biosynthesis, initiation (M00082)
- Fatty acid biosynthesis, elongation (M00083)
